A KEGG organism pathway
Organism: Prochlorococcus marinus MIT 9303 (Prokaryotes > Bacteria > Cyanobacteriota > Prochlorococcus)
Derived from the reference map by orthology, which does not show that the pathway is active here.

Genes:
* recJ (P9303_14521): Serine/threonine specific protein phosphatase [K07462; EC 3.1.-.-]
* P9303_01781: single-stranded DNA-binding protein [K03111]
* recF (P9303_22781): putative DNA repair and genetic recombination protein RecF [K03629]
* recO (P9303_21431): possible Recombination protein O (RecO) [K03584]
* recR (P9303_09731): RecR protein [K06187]
* recA (P9303_22971): RecA bacterial DNA recombination protein [K03553]
* polA (P9303_08691): DNA polymerase I [K02335; EC 2.7.7.7]
* ruvA (P9303_15861): putative holliday junction DNA helicase RuvA [K03550]
* ruvB (P9303_01931): Holliday junction DNA helicase RuvB [K03551; EC 5.6.2.4]
* ruvC (P9303_08941): Crossover junction endodeoxyribonuclease RuvC [K01159; EC 3.1.21.10]
* recG (P9303_16671): ATP-dependent DNA helicase recG [K03655; EC 5.6.2.4]
* recB (P9303_09621): possible UvrD/REP helicase subunit B [K03582; EC 3.1.11.5]
* recC (P9303_09591): possible exodeoxyribonuclease V gamma chain [K03583; EC 3.1.11.5]
* recD (P9303_09631): possible exodeoxyribonuclease V 67 kD polypeptide [K03581; EC 3.1.11.5]
* dnaE (P9303_15831): DNA polymerase III, alpha subunit [K02337; EC 2.7.7.7]
* dnaN (P9303_00001): DNA polymerase III, beta chain [K02338; EC 2.7.7.7]
* dnaX (P9303_00641): DNA polymerase, gamma and tau subunits [K02343; EC 2.7.7.7]
* holA (P9303_00831): DNA polymerase III, delta subunit [K02340; EC 2.7.7.7]
* holB (P9303_26481): DNA polymerase III, delta prime subunit [K02341; EC 2.7.7.7]
* dnaQ (P9303_19021): possible DNA polymerase III, epsilon subunit [K02342; EC 2.7.7.7]
* priA (P9303_07311): primosomal protein N' (replication factor Y) [K04066; EC 5.6.2.4]

Name of this pathway: Homologous recombination - Prochlorococcus marinus MIT 9303
KEGG pathway pmf03440
Class: Genetic Information Processing > Replication and repair

Homologous recombination (HR) is essential for the accurate repair of DNA double-strand breaks (DSBs), potentially lethal lesions. HR takes place in the late S-G2 phase of the cell cycle and involves the generation of a single-stranded region of DNA, followed by strand invasion, formation of a Holliday junction, DNA synthesis using the intact strand as a template, branch migration and resolution. It is investigated that RecA/Rad51 family proteins play a central role. The breast cancer susceptibility protein Brca2 and the RecQ helicase BLM (Bloom syndrome mutated) are tumor suppressors that maintain genome integrity, at least in part, through HR.
